Organism: Falsiroseomonas algicola. Proteins placed by automatic annotation (unreviewed entries).

Sub-pathway: thiamine phosphate from 4-amino-2-methyl-5-diphosphomethylpyrimidine and 4-methyl-5-(2-phosphoethyl)-thiazole
Step 1 of 1: thiamine phosphate synthase (EC 2.5.1.3). Genes: thiE (G3576_04545, A0A6M1LGQ3)
  2-[(2R,5Z)-2-carboxy-4-methylthiazol-5(2H)-ylidene]ethyl phosphate + 4-amino-2-methyl-5-(diphosphooxymethyl)pyrimidine + 2 H(+) = thiamine phosphate + CO2 + diphosphate [RHEA:47844]
  4-methyl-5-(2-phosphooxyethyl)-thiazole + 4-amino-2-methyl-5-(diphosphooxymethyl)pyrimidine + H(+) = thiamine phosphate + diphosphate [RHEA:22328]
  2-(2-carboxy-4-methylthiazol-5-yl)ethyl phosphate + 4-amino-2-methyl-5-(diphosphooxymethyl)pyrimidine + 2 H(+) = thiamine phosphate + CO2 + diphosphate [RHEA:47848]

Sub-pathway: thiamine diphosphate from thiamine phosphate
Step 1 of 1: thiamine-phosphate kinase (EC 2.7.4.16). Genes: thiL (G3576_18635, A0A6M1LNT7)
  thiamine phosphate + ATP = thiamine diphosphate + ADP [RHEA:15913]

Not placed at a step:
Member: thiazole synthase (EC 2.8.1.10). Genes: thiG (G3576_21675, A0A6M1LQF4)
  [ThiS sulfur-carrier protein]-C-terminal-Gly-aminoethanethioate + 2-iminoacetate + 1-deoxy-D-xylulose 5-phosphate = [ThiS sulfur-carrier protein]-C-terminal Gly-Gly + 2-[(2R,5Z)-2-carboxy-4-methylthiazol-5(2H)-ylidene]ethyl phosphate + 2 H2O + H(+) [RHEA:26297]
Other members. Genes: thiD (G3576_05015, A0A6M1LGB6)

Pathway: thiamine diphosphate biosynthesis (cofactor biosynthesis) in Falsiroseomonas algicola.
